methylglyoxal degradation I

Organism: Zea mays CML52
Source: MaizeGDB_E2P2_CML52 E2P2 pathway table (computationally predicted pathway/genome database)

Identifier: PWY-5386
Pathway class: Methylglyoxal Detoxification
Linked pathways: pyruvate -> pyruvate decarboxylation to acetyl CoA; methylglyoxal -> L-threonine degradation III (to methylglyoxal)
Evidence in the reference record: experimental

Summary (from the reference record of this pathway):
General Information: The glyoxalase system consists of two enzymes, lactoylglutathione lyase (glyoxalase I, EC 4.4.1.5) and hydroxyacylglutathione hydrolase (glyoxalase II, EC 3.1.2.6) that act coordinately to convert a variety of α-keto aldehydes into hydroxyacids in the presence of glutathione. Glyoxalase I, a Zn(II) or Ni(II) metalloprotein, is capable of forming (2-hydroxyacyl)-glutathione from a variety of α-ketoaldehydes in the presence of glutathione. These glutathione thiolesters are then hydrolyzed by glyoxalase II to form free hydroxyacids and simultaneously regenerate glutathione. The glyoxalase system has been found in all organisms studied to date; however, its exact role in the cell has still not been clearly defined. Although glyoxalase I and II can utilize a number of 2-oxoaldehydes, the primary physiological substrate of the glyoxalase system appears to be methylglyoxal (MG), a cytotoxic compound formed primarily as a byproduct of carbohydrate and lipid metabolism [PMID 2021650, 7213621, 8805566]. MG is both mutagenic and cytotoxic: it reacts with DNA to form modified guanylate residues and interstrand crosslinks; MG also reacts with proteins to form glycosylamine derivatives of arginine and lysine and hemithioacetals with cysteines. Therefore it has been postulated that one of the main roles of the glyoxalase system is the glutathione-based detoxification of MG.

Reactions in order:
1. (R)-S-lactoylglutathione + H2O => H+ + glutathione + (R)-lactate (EC 3.1.2.6; GLYOXII-RXN)
   enzyme: hydroxyacylglutathione hydrolase, encoded by Zm00019ab016060, Zm00019ab099970, Zm00019ab306980
   follows step 2
2. methylglyoxal + glutathione => (R)-S-lactoylglutathione (EC 4.4.1.5; GLYOXI-RXN)
   enzyme: lactoylglutathione lyase, encoded by Zm00019ab013340, Zm00019ab032510, Zm00019ab051390, Zm00019ab064800, Zm00019ab083970, Zm00019ab107820, Zm00019ab161830, Zm00019ab227130, Zm00019ab272550, Zm00019ab399750
3. a ubiquinone + (R)-lactate [in] => a ubiquinol + pyruvate [in] (EC 1.1.5.12; DLACTDEHYDROGFAD-RXN; location: inner membrane (sensu Gram-negative Bacteria))
   enzyme: D-lactate dehydrogenase (quinone), encoded by Zm00019ab113900
   follows step 1

Genes (14): Zm00019ab016060, Zm00019ab099970, Zm00019ab306980, Zm00019ab013340, Zm00019ab032510, Zm00019ab051390, Zm00019ab064800, Zm00019ab083970, Zm00019ab107820, Zm00019ab161830, Zm00019ab227130, Zm00019ab272550, Zm00019ab399750, Zm00019ab113900
